UMP biosynthesis via salvage pathway in Sulfobacillus harzensis

Class: Pyrimidine metabolism. Proteins placed by automatic annotation (unreviewed entries).

Sub-pathway: UMP from uracil
Step 1 of 1: uracil phosphoribosyltransferase (EC 2.4.2.9). Genes: upp (HIJ39_01400, A0A7Y0L0G9)
  UMP + diphosphate = 5-phospho-alpha-D-ribose 1-diphosphate + uracil [RHEA:13017]
